Tetrahydrofolate interconversion in Paenibacillus donghaensis

Class: One-carbon metabolism. Proteins placed by automatic annotation (unreviewed entries).

Member: glycine hydroxymethyltransferase (EC 2.1.2.1). Genes: glyA (B9T62_29570, A0A2Z2KPI2)
  (6R)-5,10-methylene-5,6,7,8-tetrahydrofolate + glycine + H2O = (6S)-5,6,7,8-tetrahydrofolate + L-serine [RHEA:15481]
Member: formate--tetrahydrofolate ligase (EC 6.3.4.3). Genes: fhs (B9T62_29790, A0A2Z2KWR5)
  (6S)-5,6,7,8-tetrahydrofolate + formate + ATP = (6R)-10-formyltetrahydrofolate + ADP + phosphate [RHEA:20221]
Member: methenyltetrahydrofolate cyclohydrolase (EC 3.5.4.9); methylenetetrahydrofolate dehydrogenase (NADP(+)) (EC 1.5.1.5). Genes: folD (B9T62_21345, A0A2Z2KRP3)
  (6R)-5,10-methenyltetrahydrofolate + H2O = (6R)-10-formyltetrahydrofolate + H(+) [RHEA:23700]
  (6R)-5,10-methylene-5,6,7,8-tetrahydrofolate + NADP(+) = (6R)-5,10-methenyltetrahydrofolate + NADPH [RHEA:22812]
Other members. Genes: B9T62_09745 (A0A2Z2K7J5)
